One subsystem of AGORA2 Lactobacillus casei ERR2221237, a genome-scale metabolic model of Lactobacillus casei ERR2221237, version 2.01: 9 reactions and 7 genes.
Reactions are grouped by the subsystem they have in other AGORA2 strains.

- Citrate → Acetate + Oxaloacetate in the cytoplasm. Citrate Lyase (EC 4.1.3.6), encoded by ERR2221237.contigs.RAST.CDS.176 or ERR2221237.contigs.RAST.CDS.177 or ERR2221237.contigs.RAST.CDS.175.
- ATP + Oxaloacetate ⇌ ADP + CO2 + Phosphoenolpyruvate in the cytoplasm. phosphoenolpyruvate carboxykinase (EC 4.1.1.49), encoded by ERR2221237.contigs.RAST.CDS.1501.
- Fumarate + Menaquinol 8 → Menaquinone 8 + Succinate in the cytoplasm. fumarate reductase (EC 1.3.99.1), encoded by unknown genes and ERR2221237.contigs.RAST.CDS.822.
- FAD + Succinate ⇌ FADH2 + Fumarate in the cytoplasm. succinate dehydrogenase (EC 1.3.5.2), encoded by ERR2221237.contigs.RAST.CDS.822.
- 2-Demethylmenaquinol 8 + Fumarate → 2-Demethylmenaquinone 8 + Succinate in the cytoplasm. fumarate reductase (EC 1.3.99.1), encoded by unknown genes and ERR2221237.contigs.RAST.CDS.822 and unknown genes.
- Ubiquinone-8 + Succinate → Fumarate + Ubiquinol-8 in the cytoplasm. succinate dehydrogenase (irreversible) (EC 1.3.5.2), encoded by unknown genes and ERR2221237.contigs.RAST.CDS.822 and unknown genes.
- Fumarate + Ubiquinol-8 → Ubiquinone-8 + Succinate in the cytoplasm. fumarate reductase (EC 1.3.99.1), no gene assigned.
- Fumarate + H2O ⇌ L-malate in the cytoplasm. Fumarase (EC 4.2.1.2), encoded by ERR2221237.contigs.RAST.CDS.465.
- L-malate + NAD+ → CO2 + NADH + Pyruvate in the cytoplasm. malic enzyme (NAD) (EC 1.1.1.38), encoded by ERR2221237.contigs.RAST.CDS.2233.

Genes: ERR2221237.contigs.RAST.CDS.176, ERR2221237.contigs.RAST.CDS.177, ERR2221237.contigs.RAST.CDS.175, ERR2221237.contigs.RAST.CDS.822, ERR2221237.contigs.RAST.CDS.465, ERR2221237.contigs.RAST.CDS.2233, ERR2221237.contigs.RAST.CDS.1501

Subsystem: Citric acid cycle